N-acetylmuramate degradation in Ignavigranum ruoffiae

Class: Amino-sugar metabolism. Proteins placed by automatic annotation (unreviewed entries).

Member: N-acetylmuramic acid 6-phosphate etherase (EC 4.2.1.126). Genes: murQ (SAMN04488558_10872, A0A1H9F4Z3)
  N-acetyl-D-muramate 6-phosphate + H2O = N-acetyl-D-glucosamine 6-phosphate + (R)-lactate [RHEA:26410]
